Organism: Solanum lycopersicum
Source: PlantRegMap
Method: promoter scan with the factor's binding motif, no further support

Genes with the motif in their promoter (440):
Solyc10g012150.1, ABCB24, Solyc02g064570.1, Solyc00g015770.1, Solyc01g105950.2, Solyc04g081570.2, Solyc12g087860.1, Solyc06g068480.2, Solyc04g050110.1, Solyc11g005940.1, MTS1, Solyc04g018240.1, Solyc01g079150.2, Solyc00g005490.1, Solyc02g071970.1, Solyc06g063180.1, Solyc01g104920.2, Solyc03g046240.1, Solyc01g104040.2, Solyc01g017930.1, Solyc03g005390.2, Solyc01g097220.1, Solyc05g051860.2, Solyc02g036270.2, Solyc05g006000.2,
Solyc11g043210.1, Solyc07g052110.2, Solyc03g113940.2, Solyc01g106990.1, Solyc06g076080.1, Solyc12g035410.1, Solyc09g011670.2, Solyc12g017870.1, Solyc01g066400.1, Solyc01g099680.2, Solyc05g054840.2, Solyc07g007200.2, RPL37, Solyc03g013410.1, Solyc09g009410.2, Solyc06g051430.2, Solyc03g013560.1, Solyc10g055230.1, Solyc03g117060.2, Solyc10g083980.1, Solyc11g018800.1, Solyc02g092900.1, Solyc03g115280.1, Solyc03g081220.1, Solyc11g069210.1,
Solyc09g014470.1, Solyc03g065090.1, Solyc12g010870.1, Solyc12g005720.1, AGO5, Solyc04g071280.1, Solyc11g069650.1, Solyc09g011870.1, Solyc10g081670.1, Solyc07g007520.1, Solyc11g061850.1, Solyc05g052980.2, Solyc03g006990.1, Solyc12g006870.1, Solyc04g078280.2, Solyc01g080570.2, Solyc02g088480.2, Solyc10g044700.1, Solyc07g042650.1, Solyc00g324530.1, Solyc04g080860.1, Solyc07g044970.1, Solyc07g047920.1, Solyc03g005220.2, Solyc03g083480.2,
RPL3, Solyc03g120870.2, Solyc04g050210.1, Solyc09g031870.2, Solyc00g097760.1, Solyc04g079680.2, Solyc07g024000.2, Solyc01g021660.1, Solyc10g074600.1, Solyc01g009640.1, Solyc10g017860.1, Solyc09g061590.1, Solyc05g055190.1, Solyc12g056830.1, Solyc01g057030.1, Solyc08g048050.1, Solyc03g114890.2, Solyc08g067410.1, Solyc06g019150.1, Solyc03g051770.2, Solyc03g123780.2, Solyc02g005000.1, Solyc01g005490.2, Solyc02g093020.2, UGT75C1,
Solyc08g006680.2, Solyc07g061930.1, Solyc08g080180.1, Solyc03g120110.2, Solyc10g045060.1, Solyc03g006720.1, Solyc11g045470.1, Solyc03g031600.2, Solyc02g043900.1, Solyc01g079940.2, Solyc03g046220.1, Solyc03g071790.1, Solyc09g011400.1, Solyc03g044630.1, Solyc08g082220.1, Solyc01g105180.2, Solyc02g091260.1, Solyc09g059410.1, Solyc08g014290.1, Solyc05g018260.1, Solyc03g093960.1, Solyc02g082910.2, Solyc09g059130.1, Solyc01g009190.1, Solyc01g011460.1,
Solyc12g009290.1, Solyc12g005170.1, Solyc09g012020.1, Solyc12g042290.1, Solyc03g116780.2, Solyc08g076010.2, Solyc05g046260.1, Solyc06g073590.2, Solyc12g036050.1, Solyc12g062290.1, Solyc09g014760.2, Solyc03g097630.2, Solyc05g051500.2, Solyc09g092760.2, Solyc11g030380.1, Solyc01g087280.1, Solyc02g079730.2, Solyc05g007260.2, Solyc01g100390.2, Solyc04g011480.2, Solyc00g021490.1, GAL83, Solyc07g055390.1, Solyc10g052880.1, Solyc01g096980.1,
Solyc10g009640.1, Solyc04g025450.1, Solyc03g065140.1, Solyc11g027950.1, Solyc09g059300.1, Solyc07g006690.2, XET2, Solyc02g069250.2, Solyc10g018840.1, Solyc00g027140.1, Solyc03g058610.1, THT1-3, Solyc04g081540.2, Solyc01g009320.1, Solyc00g005160.1, Solyc01g057170.2, Solyc11g066150.1, Solyc03g117490.2, Solyc12g056610.1, Solyc07g054980.1, Solyc10g086350.1, Solyc12g038720.1, Solyc09g018820.1, Solyc02g091000.2, Solyc07g056190.2,
Solyc07g051970.1, Solyc03g111340.2, Solyc08g065740.1, Solyc03g051730.1, Solyc11g005520.1, Solyc05g023930.1, Solyc12g044370.1, Solyc09g014560.1, Solyc11g065700.1, Solyc04g014580.1, Solyc07g014740.2, Solyc01g111920.2, Solyc04g025620.1, Solyc11g005220.1, Solyc10g049810.1, Solyc09g089690.2, Solyc12g097080.1, Solyc04g074160.1, Solyc03g046470.2, Solyc06g048670.2, Solyc01g107590.2, Solyc06g034030.2, Solyc01g103610.2, Solyc04g025780.1, Solyc02g072270.2,
Solyc05g007630.2, Solyc05g007080.2, Solyc05g013300.1, Solyc08g076620.1, Solyc02g093120.2, G, Solyc01g006840.2, Solyc01g079690.2, Solyc03g096330.1, Solyc11g073010.1, Solyc09g089970.1, Solyc07g064640.2, Solyc07g049450.2, Phyt5, CPT4, Solyc10g018500.1, Solyc09g075680.1, Solyc04g080700.2, Solyc02g083390.2, CCS, Solyc04g015210.2, Solyc06g063170.2, Solyc08g078350.1, Solyc10g018350.1, Solyc01g017040.1,
Solyc04g018080.2, Solyc03g071800.1, Solyc04g026150.1, Solyc01g058630.1, Solyc06g075500.2, EDS1, Solyc01g111800.2, ERF-J1, Solyc03g065120.1, Solyc03g044170.1, Solyc12g013600.1, Solyc11g039420.1, Solyc02g067610.1, Solyc12g017580.1, Solyc01g010190.2, Solyc02g067920.2, Solyc02g078170.1, Solyc10g086380.1, Solyc10g061910.1, Solyc05g055990.2, Solyc10g054730.1, Solyc10g037920.1, Solyc09g082290.2, Solyc05g024500.2, Solyc02g078070.1,
Solyc10g062150.1, Solyc08g041740.1, Solyc02g071380.2, Solyc06g005760.1, Solyc10g007850.2, Solyc11g042620.1, Solyc00g025520.1, Solyc10g046940.1, Solyc03g096750.1, Solyc08g083330.2, Solyc12g011380.1, Solyc03g081270.1, Solyc09g065510.2, Solyc09g018530.1, Solyc05g046000.2, Solyc02g014030.1, Solyc03g116230.2, Solyc08g066310.1, Solyc07g056600.1, Solyc01g096990.2, Solyc11g056660.1, Solyc05g009760.1, Solyc01g007160.2, Solyc01g016880.1, Solyc03g093040.2,
Solyc02g021080.1, Solyc11g005550.1, Solyc10g054940.1, Solyc12g049370.1, Solyc01g097890.2, Solyc12g008640.1, Solyc00g010540.1, Solyc12g010660.1, Solyc09g059330.1, Solyc01g088710.2, Solyc10g050440.1, Solyc10g062300.1, MED20, Solyc05g005490.2, Solyc04g053060.2, LecRK, Solyc06g084190.2, Solyc01g088840.1, Solyc01g009490.1, PHO1a, Solyc08g048180.1, Solyc01g034140.1, Solyc04g024700.2, Solyc01g058620.1, Solyc00g015760.1,
Solyc12g040650.1, Solyc07g042760.1, Solyc06g071230.2, Solyc01g005110.2, Solyc03g114880.1, Solyc09g010020.2, Solyc02g077230.2, GH3-3, Solyc10g011650.2, Solyc06g043340.1, Solyc10g044750.1, Solyc06g073220.1, Solyc05g007620.1, Solyc10g018240.1, Solyc08g061330.1, Solyc09g008820.2, Solyc01g007060.2, Solyc03g083850.1, Solyc05g041460.1, Solyc09g012070.2, Solyc03g095180.2, Solyc12g011100.1, Solyc01g108960.1, Solyc03g065130.1, Solyc11g044970.1,
Solyc04g072790.1, Solyc09g015110.1, Solyc01g005850.1, Solyc08g061720.1, Solyc09g010600.1, Solyc02g076830.1, LAX3, Solyc07g061870.1, Solyc01g103310.2, Solyc07g009510.1, Solyc06g007420.1, Solyc09g061310.2, Solyc00g074830.1, Solyc06g083850.2, Solyc09g005150.1, Solyc06g036130.2, Solyc00g094550.1, Solyc03g005130.1, Solyc06g050460.1, Solyc07g017650.2, Solyc01g089890.2, Solyc12g056260.1, Solyc00g007930.1, Solyc10g044870.1, Solyc03g005490.2,
Solyc05g005050.2, Solyc03g124030.2, Solyc08g076060.2, Solyc06g019160.1, Solyc12g088020.1, Solyc10g045690.1, Solyc07g006680.1, Solyc02g091960.2, Solyc06g051920.2, Solyc03g116030.2, Solyc12g088040.1, Solyc06g082420.2, Solyc12g041960.1, CYP85A3, Solyc00g017750.1, Solyc01g028900.2, Solyc02g080920.1, Solyc07g052720.2, Solyc05g016680.1, Solyc02g032370.1, Solyc08g061690.1, Solyc02g005600.1, Solyc01g080590.2, Solyc06g072650.1, Solyc06g007870.2,
Solyc09g057800.1, Solyc05g014020.1, Solyc03g033770.1, Solyc01g049800.1, Solyc07g053070.1, Solyc09g092420.1, Solyc01g014030.1, Solyc01g080760.2, Solyc03g013570.1, Solyc11g005020.1, Solyc04g039990.2, Solyc02g079120.1, Solyc01g096700.2, Solyc08g080560.1, Solyc08g007050.1, Solyc01g105940.2, Solyc03g006220.2, Solyc04g008290.2, Solyc06g074300.2, Solyc01g018050.1, Solyc07g063680.2, Solyc07g065960.1, Solyc08g075550.2, Solyc10g083110.1, Solyc06g060700.1,
Solyc01g106350.2, Solyc10g008720.2, Solyc08g065510.1, Solyc03g060530.1, Solyc12g019540.1, Solyc12g010280.1, Solyc01g103890.2, Solyc01g017580.1, Solyc11g072590.1, Solyc04g056290.2, Solyc02g070290.2, Solyc09g016930.1, Solyc03g095230.2, Solyc08g062330.2, Solyc01g058650.2, Solyc10g005930.1, Solyc09g072810.2, Solyc06g082660.2, Solyc06g068520.2, Solyc05g012070.2, Solyc08g076000.2, SYR1, Solyc00g007060.2, Solyc03g113490.2, Solyc11g066490.1,
Solyc04g009930.1, Solyc12g005580.1, Solyc09g056460.1, FYFL, Solyc00g005100.1, Solyc03g121190.2, Solyc03g083470.2, ABCG16, Solyc08g067390.2, Solyc05g007790.2, Solyc05g054660.1, Solyc06g043350.1, Solyc04g077430.2, Solyc06g016770.2, Solyc01g016910.1

Regulon: Solyc02g071130.2 targets
